Glycerol degradation via glycerol kinase pathway in Panurus biarmicus

Class: Polyol metabolism. Proteins placed by automatic annotation (unreviewed entries).

Other members. Genes: Gk_0 (PANBIA_R12826, A0A7K6LZU0), Gk_1 (PANBIA_R05232, A0A7K6MIK5)
